Organism: Buttiauxella brennerae ATCC 51605. Proteins placed by automatic annotation (unreviewed entries).

Sub-pathway: 2-hydroxy-3-oxobutyl phosphate from D-ribulose 5-phosphate
Step 1 of 1: 3,4-dihydroxy-2-butanone-4-phosphate synthase (EC 4.1.99.12). Genes: ribB (M975_0032, A0A1B7IXC3)
  D-ribulose 5-phosphate = (2S)-2-hydroxy-3-oxobutyl phosphate + formate + H(+) [RHEA:18457]

Sub-pathway: 5-amino-6-(D-ribitylamino)uracil from GTP
Step 1 of 4: GTP cyclohydrolase II (EC 3.5.4.25). Genes: ribA (M975_1679, A0A1B7IPX5)
  GTP + 4 H2O = 2,5-diamino-6-hydroxy-4-(5-phosphoribosylamino)-pyrimidine + formate + 2 phosphate + 3 H(+) [RHEA:23704]
Step 2 of 4: diaminohydroxyphosphoribosylaminopyrimidine deaminase (EC 3.5.4.26); 5-amino-6-(5-phosphoribosylamino)uracil reductase (EC 1.1.1.193). Genes: M975_0334 (A0A1B7IV15)
  2,5-diamino-6-hydroxy-4-(5-phosphoribosylamino)-pyrimidine + H2O + H(+) = 5-amino-6-(5-phospho-D-ribosylamino)uracil + NH4(+) [RHEA:21868]
  5-amino-6-(5-phospho-D-ribitylamino)uracil + NADP(+) = 5-amino-6-(5-phospho-D-ribosylamino)uracil + NADPH + H(+) [RHEA:17845]

Sub-pathway: riboflavin from 2-hydroxy-3-oxobutyl phosphate and 5-amino-6-(D-ribitylamino)uracil
Step 1 of 2: 6,7-dimethyl-8-ribityllumazine synthase (EC 2.5.1.78). Genes: ribH (M975_0335, A0A1B7IV02)
  (2S)-2-hydroxy-3-oxobutyl phosphate + 5-amino-6-(D-ribitylamino)uracil = 6,7-dimethyl-8-(1-D-ribityl)lumazine + phosphate + 2 H2O + H(+) [RHEA:26152]
Step 2 of 2: riboflavin synthase (EC 2.5.1.9). Genes: M975_1789 (A0A1B7IQ83)
  2 6,7-dimethyl-8-(1-D-ribityl)lumazine + H(+) = 5-amino-6-(D-ribitylamino)uracil + riboflavin [RHEA:20772]

Pathway: riboflavin biosynthesis (cofactor biosynthesis) in Buttiauxella brennerae ATCC 51605.
